Organism: Oreochromis niloticus. Proteins placed by automatic annotation (unreviewed entries).

Member: phosphatidylinositol-4,5-bisphosphate 3-kinase (EC 2.7.1.153). Genes: pik3cg (A0A669BCQ5), pik3cd (A0A669BHV6), LOC100706609 (A0A669BN07), zgc:158659 (A0A669ED06)
  a 1,2-diacyl-sn-glycero-3-phospho-(1D-myo-inositol-4,5-bisphosphate) + ATP = a 1,2-diacyl-sn-glycero-3-phospho-(1D-myo-inositol-3,4,5-trisphosphate) + ADP + H(+) [RHEA:21292]
Member: phosphatidylinositol-4,5-bisphosphate 3-kinase (EC 2.7.1.153); non-specific serine/threonine protein kinase (EC 2.7.11.1); phosphatidylinositol 3-kinase (EC 2.7.1.137); phosphatidylinositol-4-phosphate 3-kinase (EC 2.7.1.154). Genes: pik3cg (I3K1C8)
  a 1,2-diacyl-sn-glycero-3-phospho-(1D-myo-inositol-4,5-bisphosphate) + ATP = a 1,2-diacyl-sn-glycero-3-phospho-(1D-myo-inositol-3,4,5-trisphosphate) + ADP + H(+) [RHEA:21292]
  L-seryl-[protein] + ATP = O-phospho-L-seryl-[protein] + ADP + H(+) [RHEA:17989]
  a 1,2-diacyl-sn-glycero-3-phospho-(1D-myo-inositol) + ATP = a 1,2-diacyl-sn-glycero-3-phospho-(1D-myo-inositol-3-phosphate) + ADP + H(+) [RHEA:12709]
  a 1,2-diacyl-sn-glycero-3-phospho-(1D-myo-inositol 4-phosphate) + ATP = a 1,2-diacyl-sn-glycero-3-phospho-(1D-myo-inositol-3,4-bisphosphate) + ADP + H(+) [RHEA:18373]
Member: phosphatidylinositol-4,5-bisphosphate 3-kinase (EC 2.7.1.153); non-specific serine/threonine protein kinase (EC 2.7.11.1); phosphatidylinositol 3-kinase (EC 2.7.1.137). Genes: zgc:158659 (I3KN90), pik3ca (A0A669DC28)
  a 1,2-diacyl-sn-glycero-3-phospho-(1D-myo-inositol-4,5-bisphosphate) + ATP = a 1,2-diacyl-sn-glycero-3-phospho-(1D-myo-inositol-3,4,5-trisphosphate) + ADP + H(+) [RHEA:21292]
  L-seryl-[protein] + ATP = O-phospho-L-seryl-[protein] + ADP + H(+) [RHEA:17989]
  a 1,2-diacyl-sn-glycero-3-phospho-(1D-myo-inositol) + ATP = a 1,2-diacyl-sn-glycero-3-phospho-(1D-myo-inositol-3-phosphate) + ADP + H(+) [RHEA:12709]
  1-octadecanoyl-2-(5Z,8Z,11Z,14Z)-eicosatetraenoyl-sn-glycero-3-phospho-1D-myo-inositol 4,5-bisphosphate + ATP = 1-octadecanoyl-2-(5Z,8Z,11Z,14Z-eicosatetraenoyl)-sn-glycero-3-phospho-(1D-myo-inositol 3,4,5-triphosphate) + ADP + H(+) [RHEA:43396]
  1,2-dioctanoyl-sn-glycero-3-phospho-(1D-myo-inositol-4,5-bisphosphate) + ATP = 1,2-dioctanoyl-sn-glycero-3-phospho-(1D-myo-inositol-3,4,5-trisphosphate) + ADP + H(+) [RHEA:55632]
Member: phosphatidylinositol-4,5-bisphosphate 3-kinase (EC 2.7.1.153); non-specific serine/threonine protein kinase (EC 2.7.11.1); phosphatidylinositol 3-kinase (EC 2.7.1.137). Genes: pik3ca (I3JNU1), LOC100706609 (I3JX49)
  a 1,2-diacyl-sn-glycero-3-phospho-(1D-myo-inositol-4,5-bisphosphate) + ATP = a 1,2-diacyl-sn-glycero-3-phospho-(1D-myo-inositol-3,4,5-trisphosphate) + ADP + H(+) [RHEA:21292]
  L-seryl-[protein] + ATP = O-phospho-L-seryl-[protein] + ADP + H(+) [RHEA:17989]
  1-octadecanoyl-2-(5Z,8Z,11Z,14Z)-eicosatetraenoyl-sn-glycero-3-phospho-1D-myo-inositol 4,5-bisphosphate + ATP = 1-octadecanoyl-2-(5Z,8Z,11Z,14Z-eicosatetraenoyl)-sn-glycero-3-phospho-(1D-myo-inositol 3,4,5-triphosphate) + ADP + H(+) [RHEA:43396]
  a 1,2-diacyl-sn-glycero-3-phospho-(1D-myo-inositol) + ATP = a 1,2-diacyl-sn-glycero-3-phospho-(1D-myo-inositol-3-phosphate) + ADP + H(+) [RHEA:12709]
  1,2-dioctanoyl-sn-glycero-3-phospho-(1D-myo-inositol-4,5-bisphosphate) + ATP = 1,2-dioctanoyl-sn-glycero-3-phospho-(1D-myo-inositol-3,4,5-trisphosphate) + ADP + H(+) [RHEA:55632]
Member: phosphatidylinositol-4,5-bisphosphate 3-kinase (EC 2.7.1.153). Genes: pik3cd (I3J294), pik3cb (I3JM92)
  a 1,2-diacyl-sn-glycero-3-phospho-(1D-myo-inositol-4,5-bisphosphate) + ATP = a 1,2-diacyl-sn-glycero-3-phospho-(1D-myo-inositol-3,4,5-trisphosphate) + ADP + H(+) [RHEA:21292]
  1-octadecanoyl-2-(5Z,8Z,11Z,14Z)-eicosatetraenoyl-sn-glycero-3-phospho-1D-myo-inositol 4,5-bisphosphate + ATP = 1-octadecanoyl-2-(5Z,8Z,11Z,14Z-eicosatetraenoyl)-sn-glycero-3-phospho-(1D-myo-inositol 3,4,5-triphosphate) + ADP + H(+) [RHEA:43396]
Member: phosphatidylinositol-4,5-bisphosphate 3-kinase (EC 2.7.1.153); phosphatidylinositol 3-kinase (EC 2.7.1.137). Genes: pik3cd (I3J293)
  a 1,2-diacyl-sn-glycero-3-phospho-(1D-myo-inositol-4,5-bisphosphate) + ATP = a 1,2-diacyl-sn-glycero-3-phospho-(1D-myo-inositol-3,4,5-trisphosphate) + ADP + H(+) [RHEA:21292]
  1-octadecanoyl-2-(5Z,8Z,11Z,14Z)-eicosatetraenoyl-sn-glycero-3-phospho-1D-myo-inositol 4,5-bisphosphate + ATP = 1-octadecanoyl-2-(5Z,8Z,11Z,14Z-eicosatetraenoyl)-sn-glycero-3-phospho-(1D-myo-inositol 3,4,5-triphosphate) + ADP + H(+) [RHEA:43396]
  a 1,2-diacyl-sn-glycero-3-phospho-(1D-myo-inositol) + ATP = a 1,2-diacyl-sn-glycero-3-phospho-(1D-myo-inositol-3-phosphate) + ADP + H(+) [RHEA:12709]

Pathway: phosphatidylinositol phosphate biosynthesis (phospholipid metabolism) in Oreochromis niloticus.
